Selenocysteinyl-tRNA(Sec) biosynthesis in Dyella psychrodurans

Class: Aminoacyl-tRNA biosynthesis. Proteins placed by automatic annotation (unreviewed entries).

Sub-pathway: L-seryl-tRNA(Sec) from L-serine and tRNA(Sec)
Step 1 of 1: serine--tRNA ligase (EC 6.1.1.11). Genes: serS (DWU99_03860, A0A370XDD0)
  tRNA(Sec) + L-serine + ATP = L-seryl-tRNA(Sec) + AMP + diphosphate + H(+) [RHEA:42580]
  tRNA(Ser) + L-serine + ATP = L-seryl-tRNA(Ser) + AMP + diphosphate + H(+) [RHEA:12292]
